L-valine biosynthesis in Francisella opportunistica

Class: Amino-acid biosynthesis. Proteins placed by automatic annotation (unreviewed entries).

Sub-pathway: L-valine from pyruvate
Step 4 of 4: branched-chain-amino-acid transaminase (EC 2.6.1.42). Genes: ilvE (CGC43_00140, A0A345JP62)
  L-leucine + 2-oxoglutarate = 4-methyl-2-oxopentanoate + L-glutamate [RHEA:18321]
  L-valine + 2-oxoglutarate = 3-methyl-2-oxobutanoate + L-glutamate [RHEA:24813]
  L-isoleucine + 2-oxoglutarate = (S)-3-methyl-2-oxopentanoate + L-glutamate [RHEA:24801]
